Ribosome - Syntrophotalea acetylenivorans
KEGG pathway pef03010
Organism: Syntrophotalea acetylenivorans (Prokaryotes > Bacteria > Thermodesulfobacteriota > Syntrophotalea)
Projected from a reference pathway through KEGG orthologs, so not all of it need apply to this organism.
Class: Genetic Information Processing > Translation

Genes
A7E78_08135: 30S ribosomal protein S1 [K02945]
A7E78_04260: 30S ribosomal protein S1 [K02945]
A7E78_04970: 30S ribosomal protein S2 [K02967]
A7E78_07465: 30S ribosomal protein S3 [K02982]
A7E78_07370: 30S ribosomal protein S4 [K02986]
A7E78_07415: 30S ribosomal protein S5 [K02988]
A7E78_00700: 30S ribosomal protein S6 [K02990]
A7E78_07515: 30S ribosomal protein S7 [K02992]
A7E78_07430: 30S ribosomal protein S8 [K02994]
A7E78_04850: 30S ribosomal protein S9 [K02996]
A7E78_07500: 30S ribosomal protein S10 [K02946]
A7E78_07375: 30S ribosomal protein S11 [K02948]
A7E78_07520: 30S ribosomal protein S12 [K02950]
A7E78_07380: 30S ribosomal protein S13 [K02952]
A7E78_03080: 30S ribosomal protein S15 [K02956]
A7E78_14025: 30S ribosomal protein S16 [K02959]
A7E78_07450: 30S ribosomal protein S17 [K02961]
A7E78_00705: 30S ribosomal protein S18 [K02963]
A7E78_07475: 30S ribosomal protein S19 [K02965]
A7E78_02415: 30S ribosomal protein S20 [K02968]
A7E78_07860: 30S ribosomal protein S21 [K02970]
A7E78_07545: 50S ribosomal protein L1 [K02863]
A7E78_07480: 50S ribosomal protein L2 [K02886]
A7E78_07495: 50S ribosomal protein L3 [K02906]
A7E78_07490: 50S ribosomal protein L4 [K02926]
A7E78_07435: 50S ribosomal protein L5 [K02931]
A7E78_07425: 50S ribosomal protein L6 [K02933]
A7E78_07535: 50S ribosomal protein L7/L12 [K02935]
A7E78_00715: 50S ribosomal protein L9 [K02939]
A7E78_07540: 50S ribosomal protein L10 [K02864]
A7E78_07550: 50S ribosomal protein L11 [K02867]
A7E78_04855: 50S ribosomal protein L13 [K02871]
A7E78_07445: 50S ribosomal protein L14 [K02874]
A7E78_07405: 50S ribosomal protein L15 [K02876]
A7E78_07460: 50S ribosomal protein L16 [K02878]
A7E78_07360: 50S ribosomal protein L17 [K02879]
A7E78_07420: 50S ribosomal protein L18 [K02881]
A7E78_14050: 50S ribosomal protein L19 [K02884]
A7E78_02445: 50S ribosomal protein L20 [K02887]
A7E78_08065: 50S ribosomal protein L21 [K02888]
A7E78_07470: 50S ribosomal protein L22 [K02890]
A7E78_07485: 50S ribosomal protein L23 [K02892]
A7E78_07440: 50S ribosomal protein L24 [K02895]
A7E78_00680: 50S ribosomal protein L25 [K02897]
A7E78_08060: 50S ribosomal protein L27 [K02899]
A7E78_01640: 50S ribosomal protein L28 [K02902]
A7E78_07455: 50S ribosomal protein L29 [K02904]
A7E78_07410: 50S ribosomal protein L30 [K02907]
A7E78_08270: 50S ribosomal protein L31 [K02909]
A7E78_01815: 50S ribosomal protein L32 [K02911]
A7E78_07570: 50S ribosomal protein L33 [K02913]
A7E78_02440: 50S ribosomal protein L35 [K02916]
A7E78_07385: 50S ribosomal protein L36 [K02919]
A7E78_12855: 16S ribosomal RNA [K01977]
A7E78_12830: 16S ribosomal RNA [K01977]
A7E78_12805: 16S ribosomal RNA [K01977]
A7E78_12820: 23S ribosomal RNA [K01980]
A7E78_12870: 23S ribosomal RNA [K01980]
A7E78_12845: 23S ribosomal RNA [K01980]
rrf (A7E78_12875): 5S ribosomal RNA [K01985]
rrf (A7E78_12825): 5S ribosomal RNA [K01985]
rrf (A7E78_12850): 5S ribosomal RNA [K01985]
